A KEGG organism pathway
Organism: Eubacterium callanderi (Prokaryotes > Bacteria > Clostridia > Eubacterium)
Derived from the reference map by orthology, which does not show that the pathway is active here.

Genes
* ELI_0737: 5-formyltetrahydrofolate cyclo-ligase [K01934; EC 6.3.3.2]
* ELI_0878: serine hydroxymethyltransferase [K00600; EC 2.1.2.1]
* ELI_3291: Glycine hydroxymethyltransferase [K00600; EC 2.1.2.1]
* ELI_3641: homocysteine S-methyltransferase [K00548; EC 2.1.1.13]

Name of this pathway: Folate transport and metabolism - Eubacterium callanderi
KEGG pathway elm04981
Class: Organismal Systems > Digestive system
